A KEGG organism pathway
Organism: Mycteria americana (wood stork) (Eukaryotes > Animals > Birds > other Neoaves)
Genes are placed on KEGG's reference pathway by orthology. The organism may not use every step.
Only part of this genome's gene assignments is listed here.

Reactions
  1-Methylxanthine => 1-Methyluric acid. 1-Methylxanthine + H2O + Oxygen <=> 1-Methyluric acid + Hydrogen peroxide (R07942, EC 1.17.3.2). Catalysed by xanthine dehydrogenase/oxidase: XDH (142407271).
  1,3,7-Trimethyluric acid => 3,6,8-Trimethylallantoin. 1,3,7-Trimethyluric acid + Oxygen + 2 H2O <=> 3,6,8-Trimethylallantoin + CO2 + Hydrogen peroxide (R07981, EC 1.7.3.3). Catalysed by urate oxidase: 142413113.
  1,7-Dimethylxanthine => 1,7-Dimethyluric acid. 1,7-Dimethylxanthine + Oxygen + H2O <=> 1,7-Dimethyluric acid + Hydrogen peroxide (R07977, EC 1.17.3.2). Catalysed by xanthine dehydrogenase/oxidase: XDH.
  Theobromine => 3,7-Dimethyluric acid. Theobromine + H2O + Oxygen <=> 3,7-Dimethyluric acid + Hydrogen peroxide (R07978, EC 1.17.3.2). Catalysed by xanthine dehydrogenase/oxidase: XDH.
  7-Methylxanthine => 7-Methyluric acid. 7-Methylxanthine + Oxygen + H2O <=> 7-Methyluric acid + Hydrogen peroxide (R07979, EC 1.17.3.2). Catalysed by xanthine dehydrogenase/oxidase: XDH.

Name of this pathway: Caffeine metabolism - Mycteria americana (wood stork)
KEGG pathway mame00232
Class: Metabolism > Biosynthesis of other secondary metabolites
